Organism: Chenopodium quinoa
Source: MapMan bin assignment (PLAZA 5.0)

Genes assigned to this bin (2):
- LOC110722385 (ubiquitin carboxyl-terminal hydrolase 6-like)
- LOC110731989 (ubiquitin carboxyl-terminal hydrolase 6-like)

MapMan bin: Protein homeostasis > ubiquitin-proteasome system > ubiquitin-fold protein deconjugation > ubiquitin deconjugation > UBP deubiquitinase activities > deubiquitinase (UBP6-7)
Identifier: 19.2.3.1.1.4
Parent bin: Protein homeostasis > ubiquitin-proteasome system > ubiquitin-fold protein deconjugation > ubiquitin deconjugation > UBP deubiquitinase activities
